Protoporphyrin-IX biosynthesis in Campylobacter mucosalis CCUG 21559

Class: Porphyrin-containing compound metabolism. Proteins placed by automatic annotation (unreviewed entries).

Sub-pathway: 5-aminolevulinate from L-glutamyl-tRNA(Glu)
Step 1 of 2: glutamyl-tRNA reductase (EC 1.2.1.70). Genes: hemA (CMUC_1125, A0A6G5QH11)
  (S)-4-amino-5-oxopentanoate + tRNA(Glu) + NADP(+) = L-glutamyl-tRNA(Glu) + NADPH + H(+) [RHEA:12344]
Step 2 of 2: glutamate-1-semialdehyde 2,1-aminomutase (EC 5.4.3.8). Genes: hemL (CMUC_1655, A0A6G5QI85)
  (S)-4-amino-5-oxopentanoate = 5-aminolevulinate [RHEA:14265]

Sub-pathway: coproporphyrinogen-III from 5-aminolevulinate
Step 1 of 4: porphobilinogen synthase (EC 4.2.1.24). Genes: hemB (CMUC_0837, A0A6G5QG69)
  2 5-aminolevulinate = porphobilinogen + 2 H2O + H(+) [RHEA:24064]
Step 2 of 4: hydroxymethylbilane synthase (EC 2.5.1.61). Genes: hemC (CMUC_1129, A0A6G5QGR9)
  4 porphobilinogen + H2O = hydroxymethylbilane + 4 NH4(+) [RHEA:13185]
Step 3 of 4: uroporphyrinogen-III synthase (EC 4.2.1.75). Genes: hemD (CMUC_1788, A0A6G5QIL8)
  hydroxymethylbilane = uroporphyrinogen III + H2O [RHEA:18965]
Step 4 of 4: uroporphyrinogen decarboxylase (EC 4.1.1.37). Genes: hemE (CMUC_0824, A0A6G5QG86)
  uroporphyrinogen III + 4 H(+) = coproporphyrinogen III + 4 CO2 [RHEA:19865]

Sub-pathway: protoporphyrinogen-IX from coproporphyrinogen-III (AdoMet route)
Step 1 of 1: coproporphyrinogen dehydrogenase (EC 1.3.98.3). Genes: hemN2 (CMUC_0844, A0A6G5QGA6)
  coproporphyrinogen III + 2 S-adenosyl-L-methionine = protoporphyrinogen IX + 2 5'-deoxyadenosine + 2 L-methionine + 2 CO2 [RHEA:15425]

Sub-pathway: protoporphyrin-IX from protoporphyrinogen-IX
Step 1 of 1. Genes: CMUC_1864 (A0A6G5QJ16)
  protoporphyrinogen IX + 3 A = protoporphyrin IX + 3 AH2 [RHEA:62000]
